Pathway: Oxidative phosphorylation - Aliarcobacter skirrowii
KEGG pathway ask00190
Organism: Aliarcobacter skirrowii (Prokaryotes > Bacteria > Campylobacterota > Aliarcobacter)
Derived from the reference map by orthology, which does not show that the pathway is active here.
Class: Metabolism > Energy metabolism

## Reactions
* Succinate + Quinone => Fumarate + Hydroquinone. Quinone + Succinate <=> Hydroquinone + Fumarate (R02164, EC 1.3.5.1). Catalysed by succinate dehydrogenase flavoprotein subunit: EI285_08335; succinate dehydrogenase iron-sulfur subunit: EI285_08330; succinate dehydrogenase subunit C: EI285_08340.
* Ubiquinone + NADH + H+ => Ubiquinol + NAD+. Ubiquinone + NADH + H+ + 4 H+ <=> Ubiquinol + NAD+ + 4 H+ (R11945, EC 7.1.1.2). Catalysed by NADH-quinone oxidoreductase subunit A: EI285_08410; NADH-quinone oxidoreductase subunit B: EI285_08405; NADH-quinone oxidoreductase subunit E: EI285_08395; NADH-quinone oxidoreductase subunit F: nuoF (EI285_08390), EI285_09265; NADH-quinone oxidoreductase subunit G: EI285_08380; NADH-quinone oxidoreductase subunit H: EI285_08375; NADH-quinone oxidoreductase subunit I: EI285_08370; NADH-quinone oxidoreductase subunit J: EI285_08365; NADH-quinone oxidoreductase subunit K: nuoK (EI285_08360); NADH-quinone oxidoreductase subunit L: EI285_08355; NADH-quinone oxidoreductase subunit M: EI285_08350; NADH-quinone oxidoreductase subunit N: EI285_08345; NADH-quinone oxidoreductase subunit C/D: EI285_08400.

## Other genes on the map
* EI285_01425: twin-arginine translocation signal domain-containing protein [K00411; EC 7.1.1.8]
* EI285_01420: cytochrome bc complex cytochrome b subunit [K00412]
* EI285_01415: cytochrome c1 [K00413]
* ccoN (EI285_01185): cytochrome-c oxidase, cbb3-type subunit I [K00404; EC 7.1.1.9]
* ccoO (EI285_01190): cytochrome-c oxidase, cbb3-type subunit II [K00405]
* EI285_01195: CcoQ/FixQ family Cbb3-type cytochrome c oxidase assembly chaperone [K00407]
* EI285_01200: c-type cytochrome [K00406]
* EI285_05840: cytochrome C [K08738]
* atpA (EI285_02500): F0F1 ATP synthase subunit alpha [K02111; EC 7.1.2.2, 7.2.2.1]
* atpD (EI285_02510): F0F1 ATP synthase subunit beta [K02112; EC 7.1.2.2, 7.2.2.1]
* EI285_02505: F0F1 ATP synthase subunit gamma [K02115]
* EI285_02495: F0F1 ATP synthase subunit delta [K02113]
* EI285_02515: F0F1 ATP synthase subunit epsilon [K02114]
* EI285_01445: F0F1 ATP synthase subunit A [K02108]
* EI285_02485: F0F1 ATP synthase subunit B' [K02109]
* EI285_02490: F0F1 ATP synthase subunit B [K02109]
* EI285_04405: F0F1 ATP synthase subunit C [K02110]
* EI285_02575: manganese-dependent inorganic pyrophosphatase [K15986; EC 3.6.1.1]
* ppk2 (EI285_02415): polyphosphate kinase 2 [K22468; EC 2.7.4.34]
* ppk2 (EI285_07250): polyphosphate kinase 2 [K22468; EC 2.7.4.34]
* ppk2 (EI285_07255): polyphosphate kinase 2 [K22468; EC 2.7.4.34]

## Modules complete in this genome
* Cytochrome c oxidase, cbb3-type (M00156)
* NADH:quinone oxidoreductase, prokaryotes (M00144)
* Cytochrome bc1 complex respiratory unit (M00151)
* F-type ATPase, prokaryotes and chloroplasts (M00157)
